# Pyruvate metabolism - Corynebacterium sanguinis
KEGG pathway csan00620
Organism: Corynebacterium sanguinis (Prokaryotes > Bacteria > Actinomycetota > Corynebacterium)
The steps and any description are KEGG's general ones. This genome's genes are matched to them by orthology.
Class: Metabolism > Carbohydrate metabolism

[Pyruvate oxidation, pyruvate => acetyl-CoA (module M00307, complete in this genome)]
1) Pyruvate + Thiamin diphosphate => 2-(alpha-Hydroxyethyl)thiamine diphosphate. Pyruvate + Thiamin diphosphate <=> 2-(alpha-Hydroxyethyl)thiamine diphosphate + CO2 (R00014, EC 1.2.4.1). Catalysed by pyruvate dehydrogenase E1 component: aceE (E3227_07190).
2) 2-(alpha-Hydroxyethyl)thiamine diphosphate + Enzyme N6-(lipoyl)lysine <=> [Dihydrolipoyllysine-residue acetyltransferase] S-acetyldihydrolipoyllysine + Thiamin diphosphate (R03270, EC 1.2.4.1). Catalysed by pyruvate dehydrogenase E1 component: aceE.
3) [Dihydrolipoyllysine-residue acetyltransferase] S-acetyldihydrolipoyllysine <=> Acetyl-CoA + Enzyme N6-(dihydrolipoyl)lysine. Acetyl-CoA + Enzyme N6-(dihydrolipoyl)lysine <=> CoA + [Dihydrolipoyllysine-residue acetyltransferase] S-acetyldihydrolipoyllysine (R02569, EC 2.3.1.12). Catalysed by pyruvate dehydrogenase E2 component (dihydrolipoyllysine-residue acetyltransferase): sucB (E3227_07385).
* Alternative to steps 1-3: Pyruvate => Acetyl-CoA. Pyruvate + CoA + NAD+ <=> Acetyl-CoA + CO2 + NADH + H+ (R00209, EC 1.2.1.104). Catalysed by pyruvate dehydrogenase E1 component: aceE; dihydrolipoyl dehydrogenase: lpdA (E3227_02945); pyruvate dehydrogenase E2 component (dihydrolipoyllysine-residue acetyltransferase): sucB.
4) Enzyme N6-(dihydrolipoyl)lysine <=> Enzyme N6-(lipoyl)lysine. Enzyme N6-(dihydrolipoyl)lysine + NAD+ <=> Enzyme N6-(lipoyl)lysine + NADH + H+ (R07618, EC 1.8.1.4). Catalysed by dihydrolipoyl dehydrogenase: lpdA.

[Phosphate acetyltransferase-acetate kinase pathway, acetyl-CoA => acetate (module M00579, complete in this genome)]
1) Acetyl-CoA <=> Acetyl phosphate. Acetyl-CoA + Orthophosphate <=> CoA + Acetyl phosphate (R00230, EC 2.3.1.8). Catalysed by phosphate acetyltransferase: E3227_05290.
2) Acetyl phosphate <=> Acetate. ATP + Acetate <=> ADP + Acetyl phosphate (R00315, EC 2.7.2.1). Catalysed by acetate kinase: E3227_05295.

[Further reactions]
* Oxaloacetate <=> (S)-Malate. (S)-Malate + NAD+ <=> Oxaloacetate + NADH + H+ (R00342, EC 1.1.1.37). Catalysed by malate dehydrogenase: E3227_06515.
* Phosphoenolpyruvate => Pyruvate. ATP + Pyruvate <=> ADP + Phosphoenolpyruvate (R00200, EC 2.7.1.40). Catalysed by pyruvate kinase: pyk (E3227_07840).
* Acetyl phosphate => Acetate. Acetyl phosphate + H2O <=> Acetate + Orthophosphate (R00317, EC 3.6.1.7). Catalysed by acylphosphatase: E3227_07980.
* Acetyl-CoA => Acetoacetyl-CoA. 2 Acetyl-CoA <=> CoA + Acetoacetyl-CoA (R00238, EC 2.3.1.9). Catalysed by acetyl-CoA C-acetyltransferase: E3227_00375, E3227_06535, E3227_07350.
* Acetyl-CoA => (S)-Malate. (S)-Malate + CoA <=> Acetyl-CoA + H2O + Glyoxylate (R00472, EC 2.3.3.9). Catalysed by malate synthase: E3227_04405.
* Pyruvate => Oxaloacetate. ATP + Pyruvate + HCO3- <=> ADP + Orthophosphate + Oxaloacetate (R00344, EC 6.4.1.1). Catalysed by pyruvate carboxylase: E3227_01790.
* Pyruvate => Acetate. Pyruvate + Ubiquinone + H2O <=> Acetate + Ubiquinol + CO2 (R03145, EC 1.2.5.1). Catalysed by pyruvate dehydrogenase (quinone): E3227_05190.
* Acetate <=> Acetyl-CoA. Succinyl-CoA + Acetate <=> Acetyl-CoA + Succinate (R10343, EC 2.8.3.18). Catalysed by succinyl-CoA:acetate CoA-transferase: E3227_05860.
* Acetyl-CoA => Malonyl-CoA. ATP + Acetyl-CoA + HCO3- <=> ADP + Orthophosphate + Malonyl-CoA (R00742, EC 6.4.1.2). Catalysed by acetyl-CoA/propionyl-CoA/long-chain acyl-CoA carboxylase, biotin carboxylase, biotin carboxyl carrier protein: E3227_01780.
* Acetyl-CoA => alpha-Isopropylmalate. alpha-Isopropylmalate + CoA <=> Acetyl-CoA + 3-Methyl-2-oxobutanoic acid + H2O (R01213, EC 2.3.3.13). Catalysed by 2-isopropylmalate synthase: leuA (E3227_03375).
* Phosphoenolpyruvate => Pyruvate. Nucleoside triphosphate + Pyruvate <=> NDP + Phosphoenolpyruvate (R02320, EC 2.7.1.40). Catalysed by pyruvate kinase: pyk.
* Oxaloacetate <=> Phosphoenolpyruvate. GTP + Oxaloacetate <=> GDP + Phosphoenolpyruvate + CO2 (R00431, EC 4.1.1.32). Catalysed by phosphoenolpyruvate carboxykinase (GTP): E3227_04925.
* Oxaloacetate <=> Phosphoenolpyruvate. ITP + Oxaloacetate <=> IDP + Phosphoenolpyruvate + CO2 (R00726, EC 4.1.1.32). Catalysed by phosphoenolpyruvate carboxykinase (GTP): E3227_04925.
* (S)-Malate <=> Fumarate. (S)-Malate <=> Fumarate + H2O (R01082, EC 4.2.1.2). Catalysed by fumarate hydratase, class II: E3227_11345.
* (S)-Malate <=> Oxaloacetate. (S)-Malate + FAD <=> Oxaloacetate + FADH2 (R01257, EC 1.1.5.4). Catalysed by malate dehydrogenase (quinone): mqo (E3227_08160).
* (S)-Lactate <=> Pyruvate. (S)-Lactate + NAD+ <=> Pyruvate + NADH + H+ (R00703, EC 1.1.1.27). Catalysed by L-lactate dehydrogenase: E3227_10625.
* Acetaldehyde <=> Acetate. Acetaldehyde + NADP+ + H2O <=> Acetate + NADPH + H+ (R00711, EC 1.2.1.-). Catalysed by aldehyde dehydrogenase: E3227_05160.
* Ethanol <=> Acetaldehyde. Ethanol + NAD+ <=> Acetaldehyde + NADH + H+ (R00754, EC 1.1.1.1). Catalysed by alcohol dehydrogenase, propanol-preferring: E3227_04495.
* (R)-S-Lactoylglutathione => (R)-Lactate. (R)-S-Lactoylglutathione + H2O <=> Glutathione + (R)-Lactate (R01736, EC 3.1.2.6). Catalysed by hydroxyacylglutathione hydrolase: E3227_08790.

[Modules complete in this genome]
* Phosphate acetyltransferase-acetate kinase pathway, acetyl-CoA => acetate (M00579)
* Pyruvate oxidation, pyruvate => acetyl-CoA (M00307)
